Starch and sucrose metabolism in Actinomyces odontolyticus ATCC 17982
Subsystem of AGORA2 Actinomyces odontolyticus ATCC 17982, a genome-scale metabolic model of Actinomyces odontolyticus ATCC 17982, version 2.01. It holds 17 reactions and 7 genes.

1. 1,4-beta-D-Glucan glucohydrolase, EC 3.2.1.21
   cellobiose + H2O => 2 D-glucose  (cytosol)
   Genes: 411466.7.peg.1580 or 411466.7.peg.317

2. beta-glucosidase (methyl-alpha-D-glucoside), EC 3.2.1.21
   H2O + alpha-Methyl-D-glucoside <=> D-glucose + methanol  (cytosol)
   Genes: 411466.7.peg.1580 or 411466.7.peg.317

3. beta-glucosidase, EC 3.2.1.21
   H2O + beta-Methylglucoside <=> D-glucose + methanol  (cytosol)
   Genes: 411466.7.peg.1580 or 411466.7.peg.317

4. Maltodextrin glucosidase (dextrin), EC 3.2.1.20
   Dextrin + 5 H2O => 6 D-glucose  (cytosol)
   Genes: 411466.7.peg.1002

5. beta-fructofuranosidase, EC 3.2.1.26
   H2O + Sucrose 6-phosphate => D-Fructose + D-Glucose 6-phosphate  (cytosol)
   Genes: 411466.7.peg.2012

6. Glycogen phosphorylase, EC 2.4.1.1
   Glycogen + H+ + phosphate <=> D-Glucose 1-phosphate + glycogen(n-1)  (cytosol)
   Genes: 411466.7.peg.1912

7. Isomaltose 6-alpha-D-glucanohydrolase, EC 3.2.1.10
   H2O + Isomaltose, Brachiose => 2 D-glucose  (cytosol)
   Genes: 411466.7.peg.1002

8. Amylomaltase (maltotriose), EC 2.4.1.25
   Maltose + maltotriose => D-glucose + Maltotetraose  (cytosol)
   Genes: 411466.7.peg.1585

9. Amylomaltase (maltotetraose), EC 2.4.1.25
   Maltose + Maltotetraose => D-glucose + maltopentaose  (cytosol)
   Genes: 411466.7.peg.1585

10. Amylomaltase (maltopentaose), EC 2.4.1.25
   Maltose + maltopentaose => D-glucose + Maltohexaose  (cytosol)
   Genes: 411466.7.peg.1585

11. Amylomaltase (maltohexaose), EC 2.4.1.25
   Maltose + Maltohexaose => D-glucose + maltoheptaose  (cytosol)
   Genes: 411466.7.peg.1585

12. Maltodextrin glucosidase (maltoheptaose), EC 3.2.1.1
   H2O + maltoheptaose => D-glucose + Maltohexaose  (cytosol)
   Genes: 411466.7.peg.1002

13. Maltodextrin glucosidase (maltohexaose), EC 3.2.1.1
   H2O + Maltohexaose => D-glucose + maltopentaose  (cytosol)
   Genes: 411466.7.peg.1002

14. Maltodextrin glucosidase (maltopentaose), EC 3.2.1.1
   H2O + maltopentaose => D-glucose + Maltotetraose  (cytosol)
   Genes: 411466.7.peg.1002

15. Maltodextrin glucosidase (maltotetraose), EC 3.2.1.1
   H2O + Maltotetraose => D-glucose + maltotriose  (cytosol)
   Genes: 411466.7.peg.1002

16. Maltodextrin Glucosidase (Maltotriose), EC 3.2.1.20
   H2O + maltotriose => D-glucose + Maltose  (cytosol)
   Genes: 411466.7.peg.1002

17. Alpha-Glucosidase, EC 3.2.1.20
   H2O + Maltose => 2 D-glucose  (cytosol)
   Genes: 411466.7.peg.1002 or 411466.7.peg.1304

Genes: 411466.7.peg.1585, 411466.7.peg.1580, 411466.7.peg.317, 411466.7.peg.1002, 411466.7.peg.2012, 411466.7.peg.1912, 411466.7.peg.1304